GMP biosynthesis via salvage pathway in Rhizobium terricola

Class: Purine metabolism. Proteins placed by automatic annotation (unreviewed entries).

Sub-pathway: GMP from guanine
Step 1 of 1: hypoxanthine phosphoribosyltransferase (EC 2.4.2.8); xanthine phosphoribosyltransferase (EC 2.4.2.22). Genes: gpt (HHL25_07095, A0A7Y0FUY6)
  IMP + diphosphate = hypoxanthine + 5-phospho-alpha-D-ribose 1-diphosphate [RHEA:17973]
  GMP + diphosphate = guanine + 5-phospho-alpha-D-ribose 1-diphosphate [RHEA:25424]
  XMP + diphosphate = xanthine + 5-phospho-alpha-D-ribose 1-diphosphate [RHEA:10800]
